A KEGG organism pathway
Organism: Lysobacter firmicutimachus (Prokaryotes > Bacteria > other Gammaproteobacteria > Lysobacter)
Genes are placed on KEGG's reference pathway by orthology. The organism may not use every step.
Only part of this genome's gene assignments is listed here.

Reactions
  dTDP-glucose => dTDP-4-oxo-6-deoxy-D-glucose. dTDP-glucose <=> dTDP-4-oxo-6-deoxy-D-glucose + H2O (R06513, EC 4.2.1.46). Catalysed by dTDP-glucose 4,6-dehydratase: rfbB (ABU614_22460).

The pathway described above: Polyketide sugar unit biosynthesis - Lysobacter firmicutimachus
KEGG pathway lfh00523
Class: Metabolism > Metabolism of terpenoids and polyketides
